Methylamine degradation in Serinicoccus chungangensis

Class: One-carbon metabolism. Proteins placed by automatic annotation (unreviewed entries).

Other members. Genes: AVL62_14820 (A0A0W8I470), AVL62_03355 (A0A0W8I7B3), AVL62_07245 (A0A0W8IHL4)
